Prephenate biosynthesis in Pontiella sulfatireligans

Class: Metabolic intermediate biosynthesis. Proteins placed by automatic annotation (unreviewed entries).

Sub-pathway: prephenate from chorismate
Step 1 of 1: chorismate mutase (EC 5.4.99.5); prephenate dehydratase (EC 4.2.1.51). Genes: pheA (SCARR_03514, A0A6C2UQ90)
  chorismate = prephenate [RHEA:13897]
  prephenate + H(+) = 3-phenylpyruvate + CO2 + H2O [RHEA:21648]
